Tetrahydrofolate biosynthesis in Streptococcus gwangjuensis

Class: Cofactor biosynthesis. Proteins placed by automatic annotation (unreviewed entries).

Sub-pathway: 2-amino-4-hydroxy-6-hydroxymethyl-7,8-dihydropteridine diphosphate from 7,8-dihydroneopterin triphosphate
Step 4 of 4: 2-amino-4-hydroxy-6-hydroxymethyldihydropteridine diphosphokinase (EC 2.7.6.3); dihydroneopterin aldolase (EC 4.1.2.25). Genes: folB (D7D53_07795, A0A387BCN9)
  6-hydroxymethyl-7,8-dihydropterin + ATP = (7,8-dihydropterin-6-yl)methyl diphosphate + AMP + H(+) [RHEA:11412]
  7,8-dihydroneopterin = 6-hydroxymethyl-7,8-dihydropterin + glycolaldehyde [RHEA:10540]

Sub-pathway: 7,8-dihydrofolate from 2-amino-4-hydroxy-6-hydroxymethyl-7,8-dihydropteridine diphosphate and 4-aminobenzoate
Step 1 of 2: dihydropteroate synthase (EC 2.5.1.15). Genes: folP (D7D53_07810, A0A387B003)
  (7,8-dihydropterin-6-yl)methyl diphosphate + 4-aminobenzoate = 7,8-dihydropteroate + diphosphate [RHEA:19949]

Sub-pathway: 5,6,7,8-tetrahydrofolate from 7,8-dihydrofolate
Step 1 of 1: dihydrofolate reductase (EC 1.5.1.3). Genes: D7D53_05975 (A0A387B313)
  (6S)-5,6,7,8-tetrahydrofolate + NADP(+) = 7,8-dihydrofolate + NADPH + H(+) [RHEA:15009]
